IMP biosynthesis via de novo pathway in Xenorhabdus vietnamensis

Class: Purine metabolism. Proteins placed by automatic annotation (unreviewed entries).

Sub-pathway: IMP from 5-formamido-1-(5-phospho-D-ribosyl)imidazole-4-carboxamide
Step 1 of 1: IMP cyclohydrolase (EC 3.5.4.10); phosphoribosylaminoimidazolecarboxamide formyltransferase (EC 2.1.2.3). Genes: purH (Xvie_02799, A0A1Y2SDC0)
  IMP + H2O = 5-formamido-1-(5-phospho-D-ribosyl)imidazole-4-carboxamide [RHEA:18445]
  (6R)-10-formyltetrahydrofolate + 5-amino-1-(5-phospho-beta-D-ribosyl)imidazole-4-carboxamide = 5-formamido-1-(5-phospho-D-ribosyl)imidazole-4-carboxamide + (6S)-5,6,7,8-tetrahydrofolate [RHEA:22192]

Sub-pathway: N(1)-(5-phospho-D-ribosyl)glycinamide from 5-phospho-alpha-D-ribose 1-diphosphate
Step 1 of 2: amidophosphoribosyltransferase (EC 2.4.2.14). Genes: purF (Xvie_01085, A0A1Y2SAG0)
  5-phospho-beta-D-ribosylamine + L-glutamate + diphosphate = 5-phospho-alpha-D-ribose 1-diphosphate + L-glutamine + H2O [RHEA:14905]
Step 2 of 2: phosphoribosylamine--glycine ligase (EC 6.3.4.13). Genes: purD (Xvie_02798, A0A1Y2SA09)
  5-phospho-beta-D-ribosylamine + glycine + ATP = N(1)-(5-phospho-beta-D-ribosyl)glycinamide + ADP + phosphate + H(+) [RHEA:17453]

Sub-pathway: N(2)-formyl-N(1)-(5-phospho-D-ribosyl)glycinamide from N(1)-(5-phospho-D-ribosyl)glycinamide (10-formyl THF route)
Step 1 of 1: phosphoribosylglycinamide formyltransferase 1 (EC 2.1.2.2). Genes: purN (Xvie_02134, A0A1Y2SEW2)
  N(1)-(5-phospho-beta-D-ribosyl)glycinamide + (6R)-10-formyltetrahydrofolate = N(2)-formyl-N(1)-(5-phospho-beta-D-ribosyl)glycinamide + (6S)-5,6,7,8-tetrahydrofolate + H(+) [RHEA:15053]

Sub-pathway: 5-amino-1-(5-phospho-D-ribosyl)imidazole from N(2)-formyl-N(1)-(5-phospho-D-ribosyl)glycinamide
Step 1 of 2: phosphoribosylformylglycinamidine synthase (EC 6.3.5.3). Genes: purL (Xvie_03691, A0A1Y2S739)
  N(2)-formyl-N(1)-(5-phospho-beta-D-ribosyl)glycinamide + L-glutamine + ATP + H2O = 2-formamido-N(1)-(5-O-phospho-beta-D-ribosyl)acetamidine + L-glutamate + ADP + phosphate + H(+) [RHEA:17129]
Step 2 of 2: phosphoribosylformylglycinamidine cyclo-ligase (EC 6.3.3.1). Genes: purM (Xvie_02133, A0A1Y2SBK5)
  2-formamido-N(1)-(5-O-phospho-beta-D-ribosyl)acetamidine + ATP = 5-amino-1-(5-phospho-beta-D-ribosyl)imidazole + ADP + phosphate + H(+) [RHEA:23032]

Sub-pathway: 5-amino-1-(5-phospho-D-ribosyl)imidazole-4-carboxylate from 5-amino-1-(5-phospho-D-ribosyl)imidazole (N5-CAIR route)
Step 1 of 2: 5-(carboxyamino)imidazole ribonucleotide synthase (EC 6.3.4.18). Genes: purK (Xvie_00262, A0A1Y2SHY8)
  5-amino-1-(5-phospho-beta-D-ribosyl)imidazole + hydrogencarbonate + ATP = 5-carboxyamino-1-(5-phospho-D-ribosyl)imidazole + ADP + phosphate + 2 H(+) [RHEA:19317]
Step 2 of 2: 5-(carboxyamino)imidazole ribonucleotide mutase (EC 5.4.99.18). Genes: purE (Xvie_00263, A0A1Y2SLK2)
  5-carboxyamino-1-(5-phospho-D-ribosyl)imidazole + H(+) = 5-amino-1-(5-phospho-D-ribosyl)imidazole-4-carboxylate [RHEA:13193]

Sub-pathway: 5-amino-1-(5-phospho-D-ribosyl)imidazole-4-carboxamide from 5-amino-1-(5-phospho-D-ribosyl)imidazole-4-carboxylate
Step 1 of 2: phosphoribosylaminoimidazolesuccinocarboxamide synthase (EC 6.3.2.6). Genes: purC (Xvie_02121, A0A1Y2SBP1)
  5-amino-1-(5-phospho-D-ribosyl)imidazole-4-carboxylate + L-aspartate + ATP = (2S)-2-[5-amino-1-(5-phospho-beta-D-ribosyl)imidazole-4-carboxamido]succinate + ADP + phosphate + 2 H(+) [RHEA:22628]
Step 2 of 2: adenylosuccinate lyase (EC 4.3.2.2). Genes: Xvie_02174 (A0A1Y2SBT6)
  N(6)-(1,2-dicarboxyethyl)-AMP = fumarate + AMP [RHEA:16853]
  (2S)-2-[5-amino-1-(5-phospho-beta-D-ribosyl)imidazole-4-carboxamido]succinate = 5-amino-1-(5-phospho-beta-D-ribosyl)imidazole-4-carboxamide + fumarate [RHEA:23920]

Sub-pathway: formate from 10-formyl-5,6,7,8-tetrahydrofolate
Step 1 of 1: formyltetrahydrofolate deformylase (EC 3.5.1.10). Genes: purU (Xvie_03077, A0A1Y2SAB4)
  (6R)-10-formyltetrahydrofolate + H2O = (6S)-5,6,7,8-tetrahydrofolate + formate + H(+) [RHEA:19833]
